Regulon: LOC101491712 targets
Species: Cicer arietinum
Database: PlantRegMap
Product: transcription factor KUA1
Method: promoter motif matches that lie in conserved elements or pass the FunTFBS conservation filter

Targets with a functional binding site (FunTFBS) (34):
LOC101488973, LOC101489793, LOC101490259, LOC101490383, LOC101490590, LOC101491970, LOC101495232, LOC101496241, LOC101497592, LOC101498060, LOC101499606, LOC101499720, LOC101499806, LOC101502854, LOC101502936, LOC101504337, LOC101504671, LOC101506277, LOC101506510, LOC101506719, LOC101507899, LOC101508722, LOC101508930, LOC101509505, LOC101509826,
LOC101509984, LOC101510298, LOC101510350, LOC101510431, LOC101511108, LOC101513960, LOC101514278, LOC101514935, LOC101515256

Targets with a motif in a conserved element (65):
LOC101490043, LOC101504823, LOC101499441, LOC101497453, LOC101501709, LOC101490718, LOC101507748, LOC101488763, LOC101494594, TRNAL-CAA, LOC101504270, LOC101491526, LOC101494957, LOC101500573, LOC101496249, LOC101504315, LOC101511155, LOC101503531, LOC101513312, LOC101508251, LOC101496221, LOC101496878, TRNAR-UCU, LOC101510131, LOC101492866,
LOC101503651, LOC101504080, TRNAK-UUU, LOC101512012, LOC101500829, LOC101512574, LOC101511387, LOC101489563, TRNAR-CCG, LOC101500623, LOC101496827, LOC101515300, LOC101502583, LOC101514167, LOC101510267, LOC101514936, LOC101501243, LOC101501919, LOC101515661, LOC101492989, TRNAR-ACG, LOC101512092, LOC101493795, LOC101488854, LOC101491479,
LOC101499157, LOC101491419, LOC101509494, LOC101503415, LOC101509518, LOC101497175, LOC101497208, LOC101507573, LOC101512896, LOC101497506, LOC101504323, LOC101494247, LOC101512812, LOC101506661, LOC101505436
